S-adenosyl-L-methionine biosynthesis in Litoreibacter janthinus

Class: Amino-acid biosynthesis. Proteins placed by automatic annotation (unreviewed entries).

Sub-pathway: S-adenosyl-L-methionine from L-methionine
Step 1 of 1: methionine adenosyltransferase (EC 2.5.1.6). Genes: metK (SAMN04488002_1085, A0A1I6G981)
  L-methionine + ATP + H2O = S-adenosyl-L-methionine + phosphate + diphosphate [RHEA:21080]
